EMBL GEMs Dyadobacter alkalitolerans DSM 23607: Aromatic Compound degradation
Organism: Dyadobacter alkalitolerans DSM 23607
4 reactions and 3 genes.
The model file names no subsystems; reactions are grouped by the subsystem or pathway that their identifiers have in BiGG, VMH, KEGG or MetaCyc, so a group may be only a fragment of its pathway.

- CoA + 4 H+ + O-Succinylbenzoyl-CoA <=> Succinyl-CoA + Benzoyl-CoA in the cytosol. Benzoylsuccinyl-CoA thiolase, no gene assigned.
- 4-Hydroxybenzoate + Succinyl-CoA <=> Succinate + 4 hydroxybenoyl CoA in the cytosol. Succinyl:4-hydroxybenzoate CoA transferase, no gene assigned.
- 6 H+ + 4 hydroxybenoyl CoA + Ferredoxin (reduced form 4:2) => H2O + Benzoyl-CoA + Ferredoxin (oxidized form 4:2) in the cytosol. 4-hydroxybenzoylCoA reducatse, encoded by WP_026630230.1 and WP_026631111.1 and WP_035361142.1.
- Menaquinone 8 [cytosol] + 4-Hydroxy-benzyl alcohol [periplasm] => Menaquinol 8 [cytosol] + 4-Hydroxybenzaldehyde [periplasm]. P-cresol methylhydroxylase / 4-hydroxybenzyl alcohol dehydrogenase(membrane bound, enzyme), no gene assigned.